Organism: Apibacter adventoris. Proteins placed by automatic annotation (unreviewed entries).

Sub-pathway: D-xylulose 5-phosphate from L-arabinose (bacterial route)
Step 2 of 3: ribulokinase (EC 2.7.1.16). Genes: C4S77_03915 (A0A2S8AER3)
  L-ribulose + ATP = L-ribulose 5-phosphate + ADP + H(+) [RHEA:22072]

Pathway: L-arabinose degradation via L-ribulose (carbohydrate degradation) in Apibacter adventoris.
